A KEGG organism pathway
Organism: Halobacteroides halobius (Prokaryotes > Bacteria > Clostridia > Halobacteroides)
The steps and any description are KEGG's general ones. This genome's genes are matched to them by orthology.
Only part of this genome's gene assignments is listed here.

Reaction sequence 1
(1) L-Aspartate => 4-Phospho-L-aspartate. ATP + L-Aspartate <=> ADP + 4-Phospho-L-aspartate (R00480, EC 2.7.2.4). Catalysed by aspartate kinase: Halha_0723, Halha_1584.
(2) 4-Phospho-L-aspartate => L-Aspartate 4-semialdehyde. L-Aspartate 4-semialdehyde + Orthophosphate + NADP+ <=> 4-Phospho-L-aspartate + NADPH + H+ (R02291, EC 1.2.1.11). Catalysed by aspartate-semialdehyde dehydrogenase: Halha_0722.
(3) L-Aspartate 4-semialdehyde <=> L-Homoserine. L-Homoserine + NAD+ <=> L-Aspartate 4-semialdehyde + NADH + H+ (R01773, EC 1.1.1.3). Catalysed by homoserine dehydrogenase: Halha_1585. Alternatively: L-Homoserine + NADP+ <=> L-Aspartate 4-semialdehyde + NADPH + H+ (R01775, EC 1.1.1.3). Catalysed by homoserine dehydrogenase: Halha_1585.
(4) L-Homoserine => O-Phospho-L-homoserine. ATP + L-Homoserine <=> ADP + O-Phospho-L-homoserine (R01771, EC 2.7.1.39). Catalysed by homoserine kinase: Halha_1583.
(5) O-Phospho-L-homoserine => L-Threonine. O-Phospho-L-homoserine + H2O <=> L-Threonine + Orthophosphate (R01466, EC 4.2.3.1). Catalysed by threonine synthase: Halha_2142.

Further reactions
- Glycine <=> L-Serine. 5,10-Methylenetetrahydrofolate + Glycine + H2O <=> Tetrahydrofolate + L-Serine (R00945, EC 2.1.2.1). Catalysed by glycine hydroxymethyltransferase: Halha_2471.
- L-Serine => Pyruvate. L-Serine <=> Pyruvate + Ammonia (R00220, EC 4.3.1.19). Catalysed by threonine dehydratase: Halha_2488.
- 3-Phospho-D-glycerate <=> 3-Phosphonooxypyruvate. 3-Phospho-D-glycerate + NAD+ <=> 3-Phosphonooxypyruvate + NADH + H+ (R01513, EC 1.1.1.95). Catalysed by D-3-phosphoglycerate dehydrogenase / 2-oxoglutarate reductase: Halha_0026, Halha_2528.
- L-Threonine <=> Glycine. L-Threonine <=> Glycine + Acetaldehyde (R00751, EC 4.1.2.48). Catalysed by threonine aldolase: Halha_0514.
- Glycine <=> L-Allothreonine. L-Allothreonine <=> Glycine + Acetaldehyde (R06171, EC 4.1.2.48). Catalysed by threonine aldolase: Halha_0514.
- L-Threonine => 2-Oxobutanoate. L-Threonine <=> 2-Oxobutanoate + Ammonia (R00996, EC 4.3.1.19). Catalysed by threonine dehydratase: Halha_2488.
- L-Serine => L-Tryptophan. L-Serine + Indoleglycerol phosphate <=> L-Tryptophan + D-Glyceraldehyde 3-phosphate + H2O (R02722, EC 4.2.1.20). Catalysed by tryptophan synthase alpha chain: Halha_0395; tryptophan synthase beta chain: Halha_0394.
- D-Glycerate => 2-Phospho-D-glycerate. D-Glycerate + ATP <=> 2-Phospho-D-glycerate + ADP (R08572, EC 2.7.1.165). Catalysed by glycerate 2-kinase: Halha_1034.
- 2-Phospho-D-glycerate <=> 3-Phospho-D-glycerate (R01518, EC 5.4.2.12). Catalysed by 2,3-bisphosphoglycerate-independent phosphoglycerate mutase: Halha_2107.
- Links Trimethylamine and Betaine. Acetyl phosphate + Trimethylamine + Thioredoxin disulfide + H2O <=> Betaine + Orthophosphate + Thioredoxin (R07228, EC 1.21.4.4). Catalysed by glycine/sarcosine/betaine reductase complex component C subunit alpha: Halha_2193; glycine/sarcosine/betaine reductase complex component C subunit beta: Halha_2194; betaine reductase complex component B subunit alpha: Halha_2199; betaine reductase complex component B subunit beta: Halha_2198.

The pathway described above: Glycine, serine and threonine metabolism - Halobacteroides halobius
KEGG pathway hhl00260
Class: Metabolism > Amino acid metabolism

Modules complete in this genome
- Threonine biosynthesis, aspartate => homoserine => threonine (M00018)
